Benzoate degradation - Enterococcus avium
KEGG pathway eav00362
Organism: Enterococcus avium (Prokaryotes > Bacteria > Bacilli > Enterococcus)
The steps and any description are KEGG's general ones. This genome's genes are matched to them by orthology.
Class: Metabolism > Xenobiotics biodegradation and metabolism

## Reactions
* Catechol => 2-Hydroxymuconate semialdehyde. Catechol + Oxygen <=> 2-Hydroxymuconate semialdehyde (R00816, EC 1.13.11.2). Catalysed by catechol 2,3-dioxygenase: EH197_19555, EH197_22985.
* 2-Hydroxymuconate <=> gamma-Oxalocrotonate (R03966, EC 5.3.2.6). Catalysed by 4-oxalocrotonate tautomerase: EH197_09480, EH197_18505.
* 2-Carboxy-2,5-dihydro-5-oxofuran-2-acetate <=> 2-Oxo-2,3-dihydrofuran-5-acetate. 2-Carboxy-2,5-dihydro-5-oxofuran-2-acetate <=> 2-Oxo-2,3-dihydrofuran-5-acetate + CO2 (R03470, EC 4.1.1.44). Catalysed by 4-carboxymuconolactone decarboxylase: EH197_01080, EH197_02690.
* 3-Sulfocatechol => 2-Hydroxymuconate. 3-Sulfocatechol + Oxygen + H2O <=> 2-Hydroxymuconate + Sulfite (R07795, EC 1.13.11.2). Catalysed by catechol 2,3-dioxygenase: EH197_19555, EH197_22985.
